Streptomycin biosynthesis in Giardia intestinalis (strain ATCC 50803 / WB clone C6)
Subsystem of Path2Models BMID000000140944, a genome-scale metabolic model of Giardia intestinalis (strain ATCC 50803 / WB clone C6). It holds 1 reaction and 1 gene.
The model assigns no subsystems; reactions are grouped by the KEGG pathway of their KEGG reaction, so a group may be only a fragment of its pathway. Arrows are two-way because the pipeline did not curate directions.

1. 1D-myo-inositol-3-phosphate lyase (isomerizing), EC 5.5.1.4
   beta-D-glucose 6-phosphate(2-) ⇌ 1D-myo-inositol 3-phosphate(2-)  (intracellular)
   Genes: GL50803_17579